A KEGG organism pathway
Organism: Pipistrellus kuhlii (Kuhl's pipistrelle) (Eukaryotes > Animals > Mammals > Chiroptera)
Projected from a reference pathway through KEGG orthologs, so not all of it need apply to this organism.

Interactions and regulation (reference wiring, genes placed by orthology)
- Key: -> activation, -| inhibition, => induced expression, =| repressed expression, --- binding, -+- dissociation, ..> indirect effect, -/- lost interaction, ... state change.
- CD80/CD86 -> CD28
- FASLG -> FAS
- CD40LG -> CD40

Genes
- 118726101: granzyme H-like isoform X1 [K01353; EC 3.4.21.79]
- 118726108: granzyme B(G,H)-like isoform X1 [K01353; EC 3.4.21.79]
- 118726126: LOW QUALITY PROTEIN: granzyme B-like [K01353; EC 3.4.21.79]
- 118726137: granzyme B-like isoform X1 [K01353; EC 3.4.21.79]
- TNF (118716986): tumor necrosis factor [K03156]
- CD40 (118707886): tumor necrosis factor receptor superfamily member 5 [K03160]
- CD40LG (118722067): tumor necrosis factor ligand superfamily member 5 [K03161]
- FASLG (118721567): tumor necrosis factor ligand superfamily member 6 [K04389]
- FAS (118719270): tumor necrosis factor receptor superfamily member 6 [K04390]
- IFNG (118729249): interferon gamma [K04687]
- IL12A (118722291): interleukin-12 subunit alpha [K05406]
- CD80 (118724332): CD80 antigen [K05412]
- CD86 (118723527): T-lymphocyte activation antigen CD86 isoform X1 [K05413]
- IL12B (118710699): interleukin-12 subunit beta [K05425]
- IL5 (118711588): interleukin 5 [K05428]
- IL2 (118711847): interleukin 2 [K05429]
- IL4 (118711589): interleukin 4 [K05430]
- IL10 (118721544): interleukin 10 [K05443]
- CD28 (118709778): CD28 antigen [K06470]
- 118705707: HLA class I histocompatibility antigen, alpha chain G-like isoform X1 [K06751]
- 118715990: class I histocompatibility antigen, Gogo-B*0102 alpha chain-like isoform X1 [K06751]
- 118716976: class I histocompatibility antigen, Gogo-B*0103 alpha chain-like isoform X1 [K06751]
- 118718034: patr class I histocompatibility antigen, A-126 alpha chain-like isoform X1 [K06751]
- 118718036: patr class I histocompatibility antigen, B-2 alpha chain-like isoform X1 [K06751]
- 118726079: H-2 class I histocompatibility antigen, Q10 alpha chain-like isoform X1 [K06751]
- 118705668: SLA class II histocompatibility antigen, DQ haplotype D alpha chain isoform X1 [K06752]
- 118705669: HLA class II histocompatibility antigen, DQ beta 1 chain isoform X1 [K06752]
- 118705670: DLA class II histocompatibility antigen, DR-1 beta chain-like isoform X1 [K06752]
- 118705671: DLA class II histocompatibility antigen, DR-1 beta chain-like [K06752]
- 118705672: DLA class II histocompatibility antigen, DR-1 beta chain-like [K06752]
- 118705673: HLA class II histocompatibility antigen, DM beta chain [K06752]
- 118705674: HLA class II histocompatibility antigen, DM alpha chain [K06752]
- 118705675: LOW QUALITY PROTEIN: HLA class II histocompatibility antigen, DP beta 1 chain [K06752]
- 118705676: HLA class II histocompatibility antigen, DR alpha chain [K06752]
- 118706033: LOW QUALITY PROTEIN: HLA class II histocompatibility antigen, DP alpha 1 chain [K06752]
- 118706034: DLA class II histocompatibility antigen, DR-1 beta chain-like [K06752]
- PRF1 (118719144): perforin 1 [K07818]

This pathway is Allograft rejection - Pipistrellus kuhlii (Kuhl's pipistrelle).
KEGG pathway pkl05330
Class: Human Diseases > Immune disease
